MapMan bin: Protein translocation > nucleus > nucleocytoplasmic transport > nuclear pore complex (NPC) > outer ring > scaffold nucleoporin (NUP133)
Species: Fragaria vesca
Database: MapMan bin assignment (PLAZA 5.0)
Identifier: 23.5.1.1.1.3
Parent bin: Protein translocation > nucleus > nucleocytoplasmic transport > nuclear pore complex (NPC) > outer ring

Genes assigned to this bin (1):
- FvH4_6g40930
